# C5-Branched dibasic acid metabolism - Hymenobacter busanensis
KEGG pathway hbn00660
Organism: Hymenobacter busanensis (Prokaryotes > Bacteria > Bacteroidota > Hymenobacter)
Derived from the reference map by orthology, which does not show that the pathway is active here.
Only part of this genome's gene assignments is listed here.
Class: Metabolism > Carbohydrate metabolism

[Reactions]
- Itaconate <=> Itaconyl-CoA. ATP + Itaconate + CoA <=> ADP + Orthophosphate + Itaconyl-CoA (R02404, EC 6.2.1.5). Catalysed by succinyl-CoA synthetase alpha subunit: sucD (GUY19_09715); succinyl-CoA synthetase beta subunit: sucC (GUY19_06975).
